AGORA2 Acetivibrio cellulolyticus CD2: Vitamin B12 metabolism
Organism: Acetivibrio cellulolyticus CD2
24 reactions and 16 genes.

- ATP + Cobinamide + H+ <-> Adenosyl cobinamide + triphosphate(5-) in the cytosol. Cobinamide adenyltransferase (EC 2.5.1.17), encoded by ACECE_RS0217580 or ACECE_RS0224220.
- Adenosyl cobinamide + ATP -> Adenosyl cobinamide phosphate + ADP + H+ in the cytosol. Adenosyl cobinamide kinase (EC 2.7.1.156), encoded by ACECE_RS0213715.
- Adenosyl cobinamide phosphate + GTP + H+ -> Adenosine-GDP-cobinamide + Diphosphate in the cytosol. Adenosyl cobinamide phosphate guanyltransferase (EC 2.7.1.156), encoded by ACECE_RS0213715.
- Adenosine-GDP-cobinamide + N1-(alpha-D-ribosyl)-5,6-dimethylbenzimidazole -> Adenosylcobalamin + GMP + H+ in the cytosol. Adenosylcobalamin 5-phosphate synthase (EC 3.1.3.73), encoded by ACECE_RS0213725.
- Adenosyl cobinamide + GTP -> Adenosyl cobinamide phosphate + GDP + H+ in the cytosol. Adenosyl cobinamide kinase (GTP) (EC 2.7.1.156), encoded by ACECE_RS0213715.
- S-Adenosyl-L-methionine + cobalt-precorrin 2 -> S-Adenosyl-L-homocysteine + cobalt-precorrin 3 + H+ in the cytosol. precorrin-2 C20-methyltransferase (EC 2.1.1.130), encoded by ACECE_RS0217510.
- S-Adenosyl-L-methionine + Precorrin 1 <-> S-Adenosyl-L-homocysteine + dihydrosirohydrochlorin in the cytosol. S adenosyl L methionine precorrin 1 C methyltransferase, encoded by ACECE_RS0217545.
- S-Adenosyl-L-methionine + Uroporphyrinogen III <-> S-Adenosyl-L-homocysteine + H+ + Precorrin 1 in the cytosol. S adenosyl L methionine uroporphyrinogen III C methyltransferase, encoded by ACECE_RS0217545.
- S-Adenosyl-L-methionine + dihydrosirohydrochlorin -> S-Adenosyl-L-homocysteine + H+ + Precorrin 3 A in the cytosol. precorrin-2 C20-methyltransferase (EC 2.1.1.130), encoded by ACECE_RS0217510.
- S-Adenosyl-L-methionine + cobalt-precorrin 3 -> S-Adenosyl-L-homocysteine + cobalt-precorrin 4 in the cytosol. precorrin-3B C17-methyltransferase (EC 2.1.1.131), encoded by ACECE_RS0217530.
- S-Adenosyl-L-methionine + cobalt-precorrin 4 -> S-Adenosyl-L-homocysteine + cobalt-precorrin 5 + H+ in the cytosol. precorrin-4 C11-methyltransferase (EC 2.1.1.133), encoded by ACECE_RS0217515.
- cobalt-precorrin 6 + H+ + NADPH -> cobalt-dihydro-precorrin 6 + NADP+ in the cytosol. precorrin-6A reductase (EC 1.3.1.54), encoded by ACECE_RS0217535.
- cobalt-precorrin 8 <-> Cobyrinate in the cytosol. precorrin-8X methylmutase (EC 5.4.1.2), encoded by ACECE_RS0217585.
- 2 S-Adenosyl-L-methionine + Coproporphyrinogen III -> 2 CO2 + 2 5-Deoxyadenosine + 2 L-methionine + Protoporphyrinogen IX in the cytosol. Oxygen Independent coproporphyrinogen-III oxidase (EC 1.3.99.22), no gene assigned.
- ATP + Cob(I)yrinate a,c diamide + H+ -> Adenosyl cobyrinate diamide + triphosphate(5-) in the cytosol. cob(I)yrinic acid a,c-diamide adenosyltransferase (EC 2.5.1.17), encoded by ACECE_RS0217580 or ACECE_RS0224220.
- Adenosyl cobyrinate diamide + 4 ATP + 4 L-glutamine + 4 H2O -> adenosyl-cobyric acid + 4 ADP + 4 L-glutamate + 4 H+ + 4 phosphate in the cytosol. adenosylcobyric acid synthase (glutamine-hydrolysing) (EC 6.3.5.10), encoded by ACECE_RS0217575.
- adenosyl-cobyric acid + 1-Aminopropan-2-ol + ATP -> Adenosyl cobinamide + ADP + H+ + phosphate in the cytosol. adenosylcobinamide-phosphate synthase (EC 6.3.1.10), encoded by ACECE_RS0213710 or ACECE_RS0200030.
- adenosyl-cobyric acid + D-1-Aminopropan-2-ol O-phosphate + ATP -> Adenosyl cobinamide phosphate + ADP + H+ + phosphate in the cytosol. adenosylcobinamide-phosphate synthase (EC 6.3.1.10), encoded by ACECE_RS0200030 or ACECE_RS0213710.
- S-Adenosyl-L-methionine + Precorrin 3B -> S-Adenosyl-L-homocysteine + 3 H+ + Precorrin 4 in the cytosol. precorrin-3B C17-methyltransferase (EC 2.1.1.131), encoded by ACECE_RS0217530.
- S-Adenosyl-L-methionine + Precorrin 4 -> S-Adenosyl-L-homocysteine + H+ + Precorrin 5 in the cytosol. precorrin-4 C11-methyltransferase (EC 2.1.1.133), encoded by ACECE_RS0217515.
- H+ + NADPH + Precorrin 6A -> NADP+ + Precorrin 6B in the cytosol. precorrin-6A reductase (EC 1.3.1.54), encoded by ACECE_RS0217535.
- H+ + Precorrin 8 -> Hydrogenobyrinate in the cytosol. precorrin-8X methylmutase (EC 5.4.1.2), encoded by ACECE_RS0217585.
- N1-(5-Phospho-alpha-D-ribosyl)-5,6-dimethylbenzimidazole + H2O -> phosphate + N1-(alpha-D-ribosyl)-5,6-dimethylbenzimidazole in the cytosol. alpha-ribazole 5-phosphate phosphatase (EC 3.1.3.-), encoded by ACECE_RS0213730 or ACECE_RS0219070.
- H+ + L-Threonine O-3-phosphate -> D-1-Aminopropan-2-ol O-phosphate + CO2 in the cytosol. threonine-phosphate decarboxylase (EC 4.1.1.81), encoded by ACECE_RS0200035.